Organism: Schrenkiella parvula
Source: MapMan bin assignment (PLAZA 5.0)

Genes assigned to this bin (1):
- Sp5g07850

MapMan bin: RNA biosynthesis > RNA polymerase II-dependent transcription > transcription co-activation > SAGA complex > HAT histone acetyltransferase module > component GCN5/ADA4
Identifier: 15.3.4.3.1.1
Parent bin: RNA biosynthesis > RNA polymerase II-dependent transcription > transcription co-activation > SAGA complex > HAT histone acetyltransferase module
